# Citrate cycle (TCA cycle) - Methylocystis bryophila
KEGG pathway mbry00020
Organism: Methylocystis bryophila (Prokaryotes > Bacteria > Alphaproteobacteria > Methylocystis)
Derived from the reference map by orthology, which does not show that the pathway is active here.
Class: Metabolism > Carbohydrate metabolism

The citrate cycle (TCA cycle, Krebs cycle) is an important aerobic pathway for the final steps of the oxidation of carbohydrates and fatty acids. The cycle starts with acetyl-CoA, the activated form of acetate, derived from glycolysis and pyruvate oxidation for carbohydrates and from beta oxidation of fatty acids. The two-carbon acetyl group in acetyl-CoA is transferred to the four-carbon compound of oxaloacetate to form the six-carbon compound of citrate. In a series of reactions two carbons in citrate are oxidized to CO2 and the reaction pathway supplies NADH for use in the oxidative phosphorylation and other metabolic processes. The pathway also supplies important precursor metabolites including 2-oxoglutarate. At the end of the cycle the remaining four-carbon part is transformed back to oxaloacetate. According to the genome sequence data, many organisms seem to lack genes for the full cycle, but contain genes for specific segments.

Citrate cycle (TCA cycle, Krebs cycle) (module M00009, complete in this genome):
1. Acetyl-CoA + Oxaloacetate <=> Citrate. Citrate + CoA <=> Acetyl-CoA + H2O + Oxaloacetate (R00351, EC 2.3.3.1). Catalysed by citrate synthase: B1812_12670.
2. Citrate <=> Isocitrate. Citrate <=> cis-Aconitate + H2O (R01325, EC 4.2.1.3). Catalysed by aconitate hydratase A / 2-methylisocitrate dehydratase: B1812_09145, B1812_09255. Then: Isocitrate <=> cis-Aconitate + H2O (R01900, EC 4.2.1.3). Catalysed by aconitate hydratase A / 2-methylisocitrate dehydratase: B1812_09145, B1812_09255. Alternatively: Citrate <=> Isocitrate (R01324, EC 4.2.1.3). Catalysed by aconitate hydratase A / 2-methylisocitrate dehydratase: B1812_09145, B1812_09255.
3. Isocitrate => 2-Oxoglutarate. Isocitrate + NADP+ <=> Oxalosuccinate + NADPH + H+ (R01899, EC 1.1.1.42). Catalysed by isocitrate dehydrogenase: B1812_14835. Then: Oxalosuccinate <=> 2-Oxoglutarate + CO2 (R00268, EC 1.1.1.42). Catalysed by isocitrate dehydrogenase: B1812_14835. Alternatively: Isocitrate + NADP+ <=> 2-Oxoglutarate + CO2 + NADPH + H+ (R00267, EC 1.1.1.42). Catalysed by isocitrate dehydrogenase: B1812_14835.
4. 2-Oxoglutarate + Enzyme N6-(lipoyl)lysine => [Dihydrolipoyllysine-residue succinyltransferase] S-succinyldihydrolipoyllysine. 2-Oxoglutarate + Thiamin diphosphate <=> 3-Carboxy-1-hydroxypropyl-ThPP + CO2 (R00621, EC 1.2.4.2). Catalysed by 2-oxoglutarate dehydrogenase E1 component: B1812_11095. Then: 3-Carboxy-1-hydroxypropyl-ThPP + Enzyme N6-(lipoyl)lysine <=> [Dihydrolipoyllysine-residue succinyltransferase] S-succinyldihydrolipoyllysine + Thiamin diphosphate (R03316, EC 1.2.4.2). Catalysed by 2-oxoglutarate dehydrogenase E1 component: B1812_11095. Alternatively: 2-Oxoglutarate + Enzyme N6-(lipoyl)lysine <=> [Dihydrolipoyllysine-residue succinyltransferase] S-succinyldihydrolipoyllysine + CO2 (R01700, EC 1.2.4.2). Catalysed by 2-oxoglutarate dehydrogenase E1 component: B1812_11095.
5. [Dihydrolipoyllysine-residue succinyltransferase] S-succinyldihydrolipoyllysine <=> Succinyl-CoA + Enzyme N6-(dihydrolipoyl)lysine. Succinyl-CoA + Enzyme N6-(dihydrolipoyl)lysine <=> CoA + [Dihydrolipoyllysine-residue succinyltransferase] S-succinyldihydrolipoyllysine (R02570, EC 2.3.1.61). Catalysed by 2-oxoglutarate dehydrogenase E2 component (dihydrolipoamide succinyltransferase): B1812_10790.
6. Enzyme N6-(dihydrolipoyl)lysine <=> Enzyme N6-(lipoyl)lysine. Enzyme N6-(dihydrolipoyl)lysine + NAD+ <=> Enzyme N6-(lipoyl)lysine + NADH + H+ (R07618, EC 1.8.1.4). Catalysed by dihydrolipoyl dehydrogenase: B1812_15670, B1812_17770.
7. Succinyl-CoA <=> Succinate. ATP + Succinate + CoA <=> ADP + Orthophosphate + Succinyl-CoA (R00405, EC 6.2.1.5). Catalysed by succinyl-CoA synthetase alpha subunit: B1812_11090; succinyl-CoA synthetase beta subunit: B1812_02340.
8. Succinate <=> Fumarate. Quinone + Succinate <=> Hydroquinone + Fumarate (R02164, EC 1.3.5.1). Catalysed by succinate dehydrogenase flavoprotein subunit: B1812_14595; succinate dehydrogenase iron-sulfur subunit: B1812_04995; succinate dehydrogenase cytochrome b subunit: B1812_14585.
9. Fumarate <=> (S)-Malate. (S)-Malate <=> Fumarate + H2O (R01082, EC 4.2.1.2). Catalysed by fumarate hydratase, class II: B1812_08770, B1812_10650.
10. (S)-Malate <=> Oxaloacetate. (S)-Malate + NAD+ <=> Oxaloacetate + NADH + H+ (R00342, EC 1.1.1.37). Catalysed by malate dehydrogenase: B1812_20510.

Pyruvate oxidation, pyruvate => acetyl-CoA (module M00307, complete in this genome):
1. Pyruvate + Thiamin diphosphate => 2-(alpha-Hydroxyethyl)thiamine diphosphate. Pyruvate + Thiamin diphosphate <=> 2-(alpha-Hydroxyethyl)thiamine diphosphate + CO2 (R00014, EC 1.2.4.1). Catalysed by pyruvate dehydrogenase E1 component subunit alpha: B1812_18235; pyruvate dehydrogenase E1 component subunit beta: B1812_18230.
2. 2-(alpha-Hydroxyethyl)thiamine diphosphate + Enzyme N6-(lipoyl)lysine <=> [Dihydrolipoyllysine-residue acetyltransferase] S-acetyldihydrolipoyllysine + Thiamin diphosphate (R03270, EC 1.2.4.1). Catalysed by pyruvate dehydrogenase E1 component subunit alpha: B1812_18235; pyruvate dehydrogenase E1 component subunit beta: B1812_18230.
3. [Dihydrolipoyllysine-residue acetyltransferase] S-acetyldihydrolipoyllysine <=> Acetyl-CoA + Enzyme N6-(dihydrolipoyl)lysine. Acetyl-CoA + Enzyme N6-(dihydrolipoyl)lysine <=> CoA + [Dihydrolipoyllysine-residue acetyltransferase] S-acetyldihydrolipoyllysine (R02569, EC 2.3.1.12). Catalysed by pyruvate dehydrogenase E2 component (dihydrolipoyllysine-residue acetyltransferase): B1812_10465.
* Alternative to steps 1-3: Pyruvate => Acetyl-CoA. Pyruvate + CoA + NAD+ <=> Acetyl-CoA + CO2 + NADH + H+ (R00209, EC 1.2.1.104). Catalysed by pyruvate dehydrogenase E1 component subunit alpha: B1812_18235; pyruvate dehydrogenase E1 component subunit beta: B1812_18230; dihydrolipoyl dehydrogenase: B1812_15670, B1812_17770; pyruvate dehydrogenase E2 component (dihydrolipoyllysine-residue acetyltransferase): B1812_10465.
4. Enzyme N6-(dihydrolipoyl)lysine <=> Enzyme N6-(lipoyl)lysine. Reaction R07618 (B1812_15670, B1812_17770), as in step 6 of module M00009.

Further reactions:
* Oxaloacetate => Phosphoenolpyruvate. ATP + Oxaloacetate <=> ADP + Phosphoenolpyruvate + CO2 (R00341, EC 4.1.1.49). Catalysed by phosphoenolpyruvate carboxykinase (ATP): B1812_19060.

Modules complete in this genome:
* Citrate cycle, first carbon oxidation, oxaloacetate => 2-oxoglutarate (M00010)
* Citrate cycle, second carbon oxidation, 2-oxoglutarate => oxaloacetate (M00011)
* Citrate cycle (TCA cycle, Krebs cycle) (M00009)
* Pyruvate oxidation, pyruvate => acetyl-CoA (M00307)
